Incretin synthesis, secretion, and inactivation

Organism: Schizosaccharomyces pombe
Source: Reactome R-SPO-400508; GO: peptide hormone processing (GO:0016486)

Inferred computationally, by protein orthology, from the curated human pathway; names of forms and residue numbers follow that pathway's proteins.

Evidence (PubMed): 19074620, 17263764, 17498508

Parent pathway: Peptide hormone metabolism
Contains the pathways:
- Synthesis, secretion, and inactivation of Glucagon-like Peptide-1 (GLP-1)

Members (sub-pathways included) (2): SPAC14C4.15c, SPAC2E11.08